Alternate Carbon Metabolism in Neisseria weaveri NCTC13585
Subsystem of EMBL GEMs Neisseria weaveri NCTC13585, a genome-scale metabolic model of Neisseria weaveri NCTC13585. It holds 34 reactions and 26 genes.
The model file names no subsystems; reactions are grouped by the subsystem or pathway that their identifiers have in BiGG, VMH, KEGG or MetaCyc, so a group may be only a fragment of its pathway.

- D-Ribulose 5-phosphate <-> D-Arabinose 5-phosphate in the cytosol. Arabinose-5-phosphate isomerase (EC 5.3.1.13), encoded by WP_004285958.1.
- N-acetylmuramate 6-phosphate + H2O -> N-Acetyl-D-glucosamine 6-phosphate + D-Lactate in the cytosol. N-acetylmuramate 6-phosphate hydrolase (EC 4.2.1.126), no gene assigned.
- N-Acetyl-D-mannosamine 6-phosphate <-> N-Acetyl-D-glucosamine 6-phosphate in the cytosol. N-acetylmannosamine 6-phosphate epimerase (EC 5.1.3.9), no gene assigned.
- Methanol + NAD+ <-> Formaldehyde + H+ + NADH in the cytosol. Alcohol dehydrogenase (methanol) (EC 1.1.1.244), encoded by WP_064130795.1.
- D-Glyceraldehyde + H+ + NADH <-> Glycerol + NAD+ in the cytosol. Alcohol dehydrogenase (glycerol) (EC 1.1.1.72), encoded by WP_004282797.1.
- NAD+ + Butanol <-> Butanal + H+ + NADH in the cytosol. Alcohol dehydrogenase (butanol) (EC 1.1.1, 1.1.1.-), encoded by WP_004282797.1.
- N-Acetyl-D-mannosamine + ATP -> N-Acetyl-D-mannosamine 6-phosphate + ADP + H+ in the cytosol. N-acetyl-D-mannosamine kinase (EC 2.7.1.60), encoded by WP_004283485.1.
- D Arabinose <-> D-Ribulose in the cytosol. L-fucose isomerase (EC 5.3.1.3), encoded by WP_064130895.1.
- H2O + Cyclic diguanosine monophosphate -> H+ + 5-Phosphoguanylyl(3->5)guanosine in the cytosol. 3,5-cyclic-nucleotide phosphodiesterase, encoded by WP_004283175.1 or WP_004285124.1.
- Cytidine + H2O -> Cytosine + D-Ribose in the cytosol. Cytidine hydrolase (EC 3.2.2.8), no gene assigned.
- ATP + D-Ribose -> ADP + H+ + Alpha-D-Ribose 5-phosphate in the cytosol. Ribokinase (EC 2.7.1.15), encoded by WP_004283662.1.
- ATP + Deoxyribose -> 2-Deoxy-D-ribose 5-phosphate + ADP + H+ in the cytosol. Deoxyribokinase (EC 2.7.1.15), encoded by WP_004283662.1.
- 2-Deoxy-D-ribose 5-phosphate -> Acetaldehyde + Glyceraldehyde 3-phosphate in the cytosol. Deoxyribose-phosphate aldolase (EC 4.1.2.4), no gene assigned.
- Glycerol 3-phosphate + NADP+ <-> Dihydroxyacetone phosphate + H+ + NADPH in the cytosol. Glycerol-3-phosphate dehydrogenase (NADP) (EC 1.1.1.94), encoded by WP_036494920.1.
- ATP + D-Galactose <-> ADP + Alpha-D-Galactose 1-phosphate + H+ in the cytosol. Galactokinase (EC 2.7.1.6), no gene assigned.
- Alpha-D-Galactose 1-phosphate + UDPglucose <-> D-Glucose 1-phosphate + UDPgalactose in the cytosol. UDPglucose--hexose-1-phosphate uridylyltransferase (EC 2.7.7.12), no gene assigned.
- UDPglucose <-> UDPgalactose in the cytosol. UDPglucose 4-epimerase (EC 5.1.3.2), encoded by WP_064130676.1.
- H+ + Hydroxypyruvate + NADH -> (R)-Glycerate + NAD+ in the cytosol. Hydroxypyruvate reductase (NADH) (EC 1.1.1.81), encoded by WP_064130883.1.
- H2O + L-Lactaldehyde + NAD+ -> 2 H+ + L-Lactate + NADH in the cytosol. Lactaldehyde dehydrogenase (EC 1.2.1.22), encoded by WP_064130703.1.
- H2O + 2-Oxopent-4-enoate -> 4-Hydroxy-2-oxopentanoate in the cytosol. 2-oxopent-4-enoate hydratase (EC 4.2.1.80), no gene assigned.
- 4-Hydroxy-2-oxopentanoate -> Acetaldehyde + Pyruvate in the cytosol. 4-hydroxy-2-oxopentanoate aldolase (EC 4.1.3.39), no gene assigned.
- Methylisocitrate <-> Pyruvate + Succinate in the cytosol. Methylisocitrate lyase (EC 4.1.3.30), encoded by WP_004282755.1.
- Propanoyl-CoA + Succinate -> Propionate (n-C3:0) + Succinyl-CoA in the cytosol. Propanoyl-CoA: succinate CoA-transferase (EC 2.8.3.1), encoded by WP_064130546.1.
- ATP + CoA + Propionate (n-C3:0) -> ADP + Phosphate + Propanoyl-CoA in the cytosol. Acetate-CoA ligase (ADP-forming) (EC 6.2.1.13), no gene assigned.
- H2O + Oxaloacetate + Propanoyl-CoA -> 2-Methylcitrate + CoA + H+ in the cytosol. 2-methylcitrate synthase (EC 2.3.3.5), encoded by WP_004282753.1.
- 2-Methylcitrate -> Cis-2-Methylaconitate + H2O in the cytosol. 2-methylcitrate dehydratase (EC 4.2.1.79), no gene assigned.
- Cis-2-Methylaconitate + H2O <-> Methylisocitrate in the cytosol. 2-methylisocitrate dehydratase (EC 4.2.1.99), encoded by WP_004285800.1 or WP_064130802.1.
- Phosphate + Propanoyl-CoA -> CoA + Propanoyl phosphate in the cytosol. Phosphate acetyltransferase (EC 2.3.1.8), encoded by WP_064130659.1.
- ADP + Propanoyl phosphate <-> ATP + Propionate (n-C3:0) in the cytosol. Propionate kinase (EC 2.7.2.15), encoded by WP_004285838.1 or WP_064130461.1.
- 2-Phosphoglycolate + H2O -> Glycolate + Phosphate in the cytosol. Phosphoglycolate phosphatase (EC 3.1.3.18), encoded by WP_064130176.1 or WP_064130722.1.
- Glycolate + Ubiquinone-8 -> Glyoxylate + Ubiquinol-8 in the cytosol. Glycolate oxidase, encoded by (WP_004282847.1 and WP_064130689.1) or (WP_004282847.1 and WP_064130688.1 and WP_064130689.1).
- Glycolate + Menaquinone 8 -> Glyoxylate + Menaquinol 8 in the cytosol. Glycolate oxidase, encoded by (WP_004282847.1 and WP_064130689.1) or (WP_004282847.1 and WP_064130688.1 and WP_064130689.1).
- 2-Demethylmenaquinone 8 + Glycolate -> 2-Demethylmenaquinol 8 + Glyoxylate in the cytosol. Glycolate oxidase, encoded by (WP_004282847.1 and WP_064130689.1) or (WP_004282847.1 and WP_064130688.1 and WP_064130689.1).
- D-Mannose 1-phosphate <-> D-Mannose 6-phosphate in the cytosol. Phosphomannomutase (EC 5.4.2.8), encoded by WP_004285374.1.